Glycerophospholipid metabolism in Pseudodesulfovibrio aespoeensis Aspo-2

Class: Membrane lipid metabolism. Proteins placed by automatic annotation (unreviewed entries).

Member: glycerol-3-phosphate dehydrogenase [NAD(P)(+)] (EC 1.1.1.94); glycerol-3-phosphate dehydrogenase (NAD(+)) (EC 1.1.1.8). Genes: gpsA (Daes_0751, E6VQP1)
  sn-glycerol 3-phosphate + NAD(+) = dihydroxyacetone phosphate + NADH + H(+) [RHEA:11092]
  sn-glycerol 3-phosphate + NADP(+) = dihydroxyacetone phosphate + NADPH + H(+) [RHEA:11096]
